Pathway: Pyruvate metabolism - Pseudomonas aeruginosa SCV20265
KEGG pathway paes00620
Organism: Pseudomonas aeruginosa SCV20265 (Prokaryotes > Bacteria > other Gammaproteobacteria > Pseudomonas)
The steps and any description are KEGG's general ones. This genome's genes are matched to them by orthology.
Class: Metabolism > Carbohydrate metabolism

[Pyruvate oxidation, pyruvate => acetyl-CoA (module M00307, complete in this genome)]
(1) Pyruvate + Thiamin diphosphate => 2-(alpha-Hydroxyethyl)thiamine diphosphate. Pyruvate + Thiamin diphosphate <=> 2-(alpha-Hydroxyethyl)thiamine diphosphate + CO2 (R00014, EC 1.2.4.1). Catalysed by pyruvate dehydrogenase E1 component: SCV20265_5683.
(2) 2-(alpha-Hydroxyethyl)thiamine diphosphate + Enzyme N6-(lipoyl)lysine <=> [Dihydrolipoyllysine-residue acetyltransferase] S-acetyldihydrolipoyllysine + Thiamin diphosphate (R03270, EC 1.2.4.1). Catalysed by pyruvate dehydrogenase E1 component: SCV20265_5683.
(3) [Dihydrolipoyllysine-residue acetyltransferase] S-acetyldihydrolipoyllysine <=> Acetyl-CoA + Enzyme N6-(dihydrolipoyl)lysine. Acetyl-CoA + Enzyme N6-(dihydrolipoyl)lysine <=> CoA + [Dihydrolipoyllysine-residue acetyltransferase] S-acetyldihydrolipoyllysine (R02569, EC 2.3.1.12). Catalysed by pyruvate dehydrogenase E2 component (dihydrolipoyllysine-residue acetyltransferase): SCV20265_0813, SCV20265_5685.
Alternative to steps 1-3: Pyruvate => Acetyl-CoA. Pyruvate + CoA + NAD+ <=> Acetyl-CoA + CO2 + NADH + H+ (R00209, EC 1.2.1.104). Catalysed by pyruvate dehydrogenase E1 component: SCV20265_5683; dihydrolipoyl dehydrogenase: SCV20265_3077, SCV20265_3825, SCV20265_5487; pyruvate dehydrogenase E2 component (dihydrolipoyllysine-residue acetyltransferase): SCV20265_0813, SCV20265_5685.
(4) Enzyme N6-(dihydrolipoyl)lysine <=> Enzyme N6-(lipoyl)lysine. Enzyme N6-(dihydrolipoyl)lysine + NAD+ <=> Enzyme N6-(lipoyl)lysine + NADH + H+ (R07618, EC 1.8.1.4). Catalysed by dihydrolipoyl dehydrogenase: SCV20265_3077, SCV20265_3825, SCV20265_5487.

[Phosphate acetyltransferase-acetate kinase pathway, acetyl-CoA => acetate (module M00579, complete in this genome)]
(1) Acetyl-CoA <=> Acetyl phosphate. Acetyl-CoA + Orthophosphate <=> CoA + Acetyl phosphate (R00230, EC 2.3.1.8). Catalysed by phosphate acetyltransferase: SCV20265_4694.
(2) Acetyl phosphate <=> Acetate. ATP + Acetate <=> ADP + Acetyl phosphate (R00315, EC 2.7.2.1). Catalysed by acetate kinase: SCV20265_4693.

[C4-dicarboxylic acid cycle, NADP - malic enzyme type (module M00172, partly present)]
(1) Phosphoenolpyruvate => Oxaloacetate. Orthophosphate + Oxaloacetate <=> H2O + Phosphoenolpyruvate + CO2 (R00345, EC 4.1.1.31). Catalysed by phosphoenolpyruvate carboxylase: SCV20265_1323.
(2) Oxaloacetate <=> (S)-Malate. Reaction R00343. No gene is listed for this step.
(3) (S)-Malate <=> Pyruvate + CO2. (S)-Malate + NADP+ <=> Pyruvate + CO2 + NADPH + H+ (R00216, EC 1.1.1.40). Catalysed by malate dehydrogenase (oxaloacetate-decarboxylating)(NADP+): SCV20265_5718.
(4) Pyruvate <=> Phosphoenolpyruvate. Reaction R00206. No gene is listed for this step.

[Further reactions]
Pyruvate <=> Phosphoenolpyruvate. ATP + Pyruvate + H2O <=> AMP + Phosphoenolpyruvate + Orthophosphate (R00199, EC 2.7.9.2). Catalysed by pyruvate, water dikinase: SCV20265_3638.
Phosphoenolpyruvate => Pyruvate. ATP + Pyruvate <=> ADP + Phosphoenolpyruvate (R00200, EC 2.7.1.40). Catalysed by pyruvate kinase: SCV20265_3923, SCV20265_4902.
Acetyl phosphate => Acetate. Acetyl phosphate + H2O <=> Acetate + Orthophosphate (R00317, EC 3.6.1.7). Catalysed by acylphosphatase: SCV20265_4566.
Acetate <=> Acetyl-CoA. ATP + Acetate + CoA <=> ADP + Acetyl-CoA + Orthophosphate (R00229, EC 6.2.1.13). Catalysed by acetate---CoA ligase (ADP-forming): SCV20265_4424.
Acetate <=> Acetyl adenylate. ATP + Acetate <=> Diphosphate + Acetyl adenylate (R00316, EC 6.2.1.1). Catalysed by acetyl-CoA synthetase: SCV20265_2703, SCV20265_4637, SCV20265_5387.
Acetyl adenylate <=> Acetyl-CoA. Acetyl adenylate + CoA <=> AMP + Acetyl-CoA (R00236, EC 6.2.1.1). Catalysed by acetyl-CoA synthetase: SCV20265_2703, SCV20265_4637, SCV20265_5387.
Acetyl-CoA => Acetoacetyl-CoA. 2 Acetyl-CoA <=> CoA + Acetoacetyl-CoA (R00238, EC 2.3.1.9). Catalysed by acetyl-CoA C-acetyltransferase: SCV20265_1069, SCV20265_2705, SCV20265_3391, SCV20265_3674, SCV20265_5441.
Acetyl-CoA => (S)-Malate. (S)-Malate + CoA <=> Acetyl-CoA + H2O + Glyoxylate (R00472, EC 2.3.3.9). Catalysed by malate synthase: SCV20265_0506.
(S)-Malate <=> Pyruvate. (S)-Malate + NAD+ <=> Pyruvate + CO2 + NADH + H+ (R00214, EC 1.1.1.38). Catalysed by malate dehydrogenase (oxaloacetate-decarboxylating): SCV20265_1572.
Pyruvate => Oxaloacetate. ATP + Pyruvate + HCO3- <=> ADP + Orthophosphate + Oxaloacetate (R00344, EC 6.4.1.1). Catalysed by pyruvate carboxylase subunit A: SCV20265_6167; pyruvate carboxylase subunit B: SCV20265_6166.
Oxaloacetate => Pyruvate. Oxaloacetate <=> Pyruvate + CO2 (R00217, EC 4.1.1.112). Catalysed by oxaloacetate decarboxylase: SCV20265_5532.
Pyruvate => Acetate. Pyruvate + Ubiquinone + H2O <=> Acetate + Ubiquinol + CO2 (R03145, EC 1.2.5.1). Catalysed by pyruvate dehydrogenase (quinone): SCV20265_3282, SCV20265_6022.
Acetate <=> Acetyl-CoA. Succinyl-CoA + Acetate <=> Acetyl-CoA + Succinate (R10343, EC 2.8.3.18). Catalysed by succinyl-CoA:acetate CoA-transferase: SCV20265_6178.
Acetyl-CoA => Malonyl-CoA. ATP + Acetyl-CoA + HCO3- <=> ADP + Orthophosphate + Malonyl-CoA (R00742, EC 6.4.1.2). Catalysed by acetyl-CoA carboxylase, biotin carboxylase subunit: SCV20265_0518, SCV20265_5507; acetyl-CoA carboxylase carboxyl transferase subunit alpha: SCV20265_1416; acetyl-CoA carboxylase carboxyl transferase subunit beta: SCV20265_1936; acetyl-CoA carboxylase biotin carboxyl carrier protein: SCV20265_0517, SCV20265_5506.
Acetyl-CoA => alpha-Isopropylmalate. alpha-Isopropylmalate + CoA <=> Acetyl-CoA + 3-Methyl-2-oxobutanoic acid + H2O (R01213, EC 2.3.3.13). Catalysed by 2-isopropylmalate synthase: SCV20265_1207.
(R)-Lactate => Pyruvate. (R)-Lactate + Acceptor <=> Pyruvate + Reduced acceptor (R00297, EC 1.1.99.6). Catalysed by D-lactate dehydrogenase: SCV20265_5427.
(R)-Lactate <=> Pyruvate. (R)-Lactate + NAD+ <=> Pyruvate + NADH + H+ (R00704, EC 1.1.1.28). Catalysed by D-lactate dehydrogenase: SCV20265_4596.
Oxaloacetate <=> Phosphoenolpyruvate. ATP + Oxaloacetate <=> ADP + Phosphoenolpyruvate + CO2 (R00341, EC 4.1.1.49). Catalysed by phosphoenolpyruvate carboxykinase (ATP): SCV20265_5911.
Phosphoenolpyruvate => Pyruvate. Nucleoside triphosphate + Pyruvate <=> NDP + Phosphoenolpyruvate (R02320, EC 2.7.1.40). Catalysed by pyruvate kinase: SCV20265_3923, SCV20265_4902.
(S)-Malate <=> Fumarate. (S)-Malate <=> Fumarate + H2O (R01082, EC 4.2.1.2). Catalysed by fumarate hydratase, class I: SCV20265_4906; fumarate hydratase, class II: SCV20265_4674, SCV20265_5097.
(S)-Malate <=> Oxaloacetate. (S)-Malate + FAD <=> Oxaloacetate + FADH2 (R01257, EC 1.1.5.4). Catalysed by malate dehydrogenase (quinone): SCV20265_1592, SCV20265_5278.
(S)-Lactate => Pyruvate. (S)-Lactate + 2 Ferricytochrome c <=> Pyruvate + 2 Ferrocytochrome c + 2 H+ (R00196, EC 1.1.2.3). Catalysed by L-lactate dehydrogenase (cytochrome): SCV20265_2936, SCV20265_5426.
Ethanol <=> Acetaldehyde. Ethanol + NADP+ <=> Acetaldehyde + NADPH + H+ (R00746, EC 1.1.1.2). Catalysed by alcohol dehydrogenase (NADP+): SCV20265_3050.
Acetaldehyde <=> Acetate. Acetaldehyde + NAD+ + H2O <=> Acetate + NADH + H+ (R00710, EC 1.2.1.3). Catalysed by aldehyde dehydrogenase (NAD+): SCV20265_5559; alcohol / (R,R)-butanediol / aldehyde dehydrogenase: SCV20265_3267.
Acetaldehyde <=> Acetate. Acetaldehyde + NADP+ + H2O <=> Acetate + NADPH + H+ (R00711, EC 1.2.1.-). Catalysed by aldehyde dehydrogenase: SCV20265_0953, SCV20265_3408.
Ethanol <=> Acetaldehyde. Ethanol + NAD+ <=> Acetaldehyde + NADH + H+ (R00754, EC 1.1.1.1). Catalysed by S-(hydroxymethyl)glutathione dehydrogenase / alcohol dehydrogenase: SCV20265_1426; alcohol dehydrogenase, propanol-preferring: SCV20265_6158; alcohol / (R,R)-butanediol / aldehyde dehydrogenase: SCV20265_3267.
(R)-S-Lactoylglutathione => (R)-Lactate. (R)-S-Lactoylglutathione + H2O <=> Glutathione + (R)-Lactate (R01736, EC 3.1.2.6). Catalysed by hydroxyacylglutathione hydrolase: SCV20265_3590, SCV20265_4697.
Methylglyoxal => (R)-Lactate. (R)-Lactate <=> Methylglyoxal + H2O (R09796, EC 4.2.1.130). Catalysed by D-lactate dehydratase / protein deglycase: SCV20265_4289.
(R)-S-Lactoylglutathione <=> Methylglyoxal. (R)-S-Lactoylglutathione <=> Glutathione + Methylglyoxal (R02530, EC 4.4.1.5). Catalysed by lactoylglutathione lyase: SCV20265_1539, SCV20265_4804, SCV20265_5783.
Ethanol <=> Acetaldehyde. Ethanol + 2 Ferricytochrome c <=> 2 Ferrocytochrome c + Acetaldehyde + 2 H+ (R05198, EC 1.1.2.8). Catalysed by alcohol dehydrogenase (cytochrome c): SCV20265_3410.

[Other genes on the map]
SCV20265_1099: 2-ketoaldonate reductase [K00090; EC 1.1.1.79, 1.1.1.81, 1.1.1.215]
SCV20265_0331: Fumarylacetoacetate hydrolase family protein [K29029; EC 5.3.2.2]

[Compounds on the reference map, across all species]
Pyruvate; Acetyl-CoA; Acetate; Oxaloacetate; Succinate; Formate; Thiamin diphosphate; Phosphoenolpyruvate; Malonyl-CoA; Acetaldehyde; Fumarate; (S)-Malate; (S)-Lactate; Acetyl phosphate; (R)-Lactate; Acetoacetyl-CoA; (S)-Lactaldehyde; Ethanol; Methylglyoxal; (R)-Lactaldehyde; (R)-2-Hydroxybutane-1,2,4-tricarboxylate; (R)-2-Ethylmalate; alpha-Isopropylmalate; Acetylenedicarboxylate; (R)-S-Lactoylglutathione; 2-Hydroxyethylenedicarboxylate; 2-(alpha-Hydroxyethyl)thiamine diphosphate; Acetyl adenylate; 2-Propylmalate; Enzyme N6-(lipoyl)lysine; Enzyme N6-(dihydrolipoyl)lysine; [Dihydrolipoyllysine-residue acetyltransferase] S-acetyldihydrolipoyllysine

[Modules complete in this genome]
Phosphate acetyltransferase-acetate kinase pathway, acetyl-CoA => acetate (M00579)
Pyruvate oxidation, pyruvate => acetyl-CoA (M00307)

[Related pathways]
Glycolysis / Gluconeogenesis; Citrate cycle (TCA cycle); Fatty acid biosynthesis; Alanine, aspartate and glutamate metabolism; Glycine, serine and threonine metabolism; Valine, leucine and isoleucine biosynthesis; Lysine biosynthesis; Glyoxylate and dicarboxylate metabolism; Propanoate metabolism; Butanoate metabolism; Nicotinate and nicotinamide metabolism
